Pyruvate fermentation to lactate in Alysiella crassa

Class: Fermentation. Proteins placed by automatic annotation (unreviewed entries).

Sub-pathway: (S)-lactate from pyruvate
Step 1 of 1: L-lactate dehydrogenase (EC 1.1.1.27). Genes: ldhA (NCTC10283_00711, A0A376BLL9)
  (S)-lactate + NAD(+) = pyruvate + NADH + H(+) [RHEA:23444]
